A KEGG organism pathway
Organism: Desulfurococcus amylolyticus 1221n (Prokaryotes > Archaea > Thermoproteota > Desulfurococcus)
Genes are placed on KEGG's reference pathway by orthology. The organism may not use every step.

## Reactions
* Carbamoyl phosphate => Carbamate. ATP + Carbamate <=> ADP + Carbamoyl phosphate (R01395, EC 2.7.2.2). Catalysed by carbamate kinase: DKAM_0008.
* L-Glutamate <=> Ammonia. L-Glutamate + NAD+ + H2O <=> 2-Oxoglutarate + Ammonia + NADH + H+ (R00243, EC 1.4.1.3). Catalysed by glutamate dehydrogenase (NAD(P)+): DKAM_1451.
* L-Glutamate <=> Ammonia. L-Glutamate + NADP+ + H2O <=> 2-Oxoglutarate + Ammonia + NADPH + H+ (R00248, EC 1.4.1.13, 1.4.1.3). Catalysed by glutamate dehydrogenase (NAD(P)+): DKAM_1451; glutamate synthase (NADPH) small chain: DKAM_0100, DKAM_1015.
* L-Glutamine => L-Glutamate. 2 L-Glutamate + NADP+ <=> L-Glutamine + 2-Oxoglutarate + NADPH + H+ (R00114, EC 1.4.1.13). Catalysed by glutamate synthase (NADPH) small chain: DKAM_0100, DKAM_1015.

Name of this pathway: Nitrogen metabolism - Desulfurococcus amylolyticus 1221n
KEGG pathway dka00910
Class: Metabolism > Energy metabolism
